# Selenocompound metabolism - Macrococcoides canis
KEGG pathway mcak00450
Organism: Macrococcoides canis (Prokaryotes > Bacteria > Bacilli > Macrococcoides)
Projected from a reference pathway through KEGG orthologs, so not all of it need apply to this organism.
Class: Metabolism > Metabolism of other amino acids

## Reactions
* L-Selenocysteine => L-Alanine + Hydrogen selenide. L-Selenocysteine + Reduced acceptor <=> Hydrogen selenide + L-Alanine + Acceptor (R03599, EC 4.4.1.16). Catalysed by cysteine desulfurase / selenocysteine lyase: csd (MCCS_07560).
* L-Selenocystathionine => Selenohomocysteine. L-Selenocystathionine + H2O <=> Selenohomocysteine + Ammonia + Pyruvate (R04941, EC 4.4.1.13). Catalysed by cysteine-S-conjugate beta-lyase: patB (MCCS_18380).
* L-Selenomethionine => Selenomethionyl-tRNA(Met). ATP + L-Selenomethionine + tRNA(Met) <=> AMP + Diphosphate + Selenomethionyl-tRNA(Met) (R04773, EC 6.1.1.10). Catalysed by methionyl-tRNA synthetase: metG (MCCS_24890).
* Selenite => Hydrogen selenide. Hydrogen selenide + 3 NADP+ + 3 H2O <=> Selenite + 3 NADPH + 5 H+ (R03596, EC 1.8.1.9). Catalysed by thioredoxin reductase (NADPH): trxB_1 (MCCS_07220).
* Methylselenic acid => Methaneselenol. 2 NADPH + 2 H+ + Methylselenic acid <=> 2 NADP+ + 2 H2O + Methaneselenol (R09372, EC 1.8.1.9). Catalysed by thioredoxin reductase (NADPH): trxB_1.
